Organism: Arabidopsis thaliana
Source: MapMan bin assignment (MapMan store resource 532)

Genes assigned to this bin (1):
- ERD1 (Clp ATPase)

MapMan bin: Protein homeostasis > proteolysis > serine-type peptidase activities > chloroplast Clp-type protease complex > chaperone component ClpD
Identifier: 19.4.2.9.5
Parent bin: Protein homeostasis > proteolysis > serine-type peptidase activities > chloroplast Clp-type protease complex
